# Phytohormone action > gibberellin > biosynthesis > ent-copalyl diphosphate synthase

Organism: Glycine max
Source: MapMan bin assignment (PLAZA 5.0)

Genes assigned to this bin (3):
- Glyma.03G154400
- TPS2 (terpene synthase 2)
- TPS22 (copalyl pyrophosphate synthase)

Identifier: 11.6.1.1
Parent bin: Phytohormone action > gibberellin > biosynthesis
